A KEGG organism pathway
Organism: Pseudoalteromonas tunicata (Prokaryotes > Bacteria > other Gammaproteobacteria > Pseudoalteromonas)
Projected from a reference pathway through KEGG orthologs, so not all of it need apply to this organism.

[Reaction sequence 1]
(1) Pyruvate + Thiamin diphosphate => 2-(alpha-Hydroxyethyl)thiamine diphosphate. Pyruvate + Thiamin diphosphate <=> 2-(alpha-Hydroxyethyl)thiamine diphosphate + CO2 (R00014, EC 1.2.4.1). Catalysed by pyruvate dehydrogenase E1 component: aceE (PTUN_a0845).
(2) 2-(alpha-Hydroxyethyl)thiamine diphosphate + Enzyme N6-(lipoyl)lysine <=> [Dihydrolipoyllysine-residue acetyltransferase] S-acetyldihydrolipoyllysine + Thiamin diphosphate (R03270, EC 1.2.4.1). Catalysed by pyruvate dehydrogenase E1 component: aceE.
(3) [Dihydrolipoyllysine-residue acetyltransferase] S-acetyldihydrolipoyllysine <=> Acetyl-CoA + Enzyme N6-(dihydrolipoyl)lysine. Acetyl-CoA + Enzyme N6-(dihydrolipoyl)lysine <=> CoA + [Dihydrolipoyllysine-residue acetyltransferase] S-acetyldihydrolipoyllysine (R02569, EC 2.3.1.12). Catalysed by pyruvate dehydrogenase E2 component (dihydrolipoyllysine-residue acetyltransferase): pdhC (PTUN_a0846).
* Alternative to steps 1-3: Pyruvate => Acetyl-CoA. Pyruvate + CoA + NAD+ <=> Acetyl-CoA + CO2 + NADH + H+ (R00209, EC 1.2.1.104). Catalysed by pyruvate dehydrogenase E1 component: aceE; dihydrolipoyl dehydrogenase: pdhD (PTUN_a0847); pyruvate dehydrogenase E2 component (dihydrolipoyllysine-residue acetyltransferase): pdhC.
(4) Enzyme N6-(dihydrolipoyl)lysine <=> Enzyme N6-(lipoyl)lysine. Enzyme N6-(dihydrolipoyl)lysine + NAD+ <=> Enzyme N6-(lipoyl)lysine + NADH + H+ (R07618, EC 1.8.1.4). Catalysed by dihydrolipoyl dehydrogenase: pdhD.

[Reaction sequence 2]
(1) Acetyl-CoA <=> Acetyl phosphate. Acetyl-CoA + Orthophosphate <=> CoA + Acetyl phosphate (R00230, EC 2.3.1.8). Catalysed by phosphate acetyltransferase: pta (PTUN_a1783).
(2) Acetyl phosphate <=> Acetate. ATP + Acetate <=> ADP + Acetyl phosphate (R00315, EC 2.7.2.1). Catalysed by acetate kinase: ackA (PTUN_a1784).

[Reaction sequence 3]
(1) Phosphoenolpyruvate + CO2 => Oxaloacetate. Orthophosphate + Oxaloacetate <=> H2O + Phosphoenolpyruvate + CO2 (R00345, EC 4.1.1.31). Catalysed by phosphoenolpyruvate carboxylase: ppc (PTUN_b0672).
(2) Oxaloacetate <=> (S)-Malate. (S)-Malate + NAD+ <=> Oxaloacetate + NADH + H+ (R00342, EC 1.1.1.37). Catalysed by malate dehydrogenase: mdh (PTUN_a0856).

[Further reactions]
* (S)-Malate <=> Pyruvate + CO2. (S)-Malate + NADP+ <=> Pyruvate + CO2 + NADPH + H+ (R00216, EC 1.1.1.40). Catalysed by malate dehydrogenase (oxaloacetate-decarboxylating)(NADP+): maeB (PTUN_a3754).
* Pyruvate <=> Phosphoenolpyruvate. ATP + Pyruvate + H2O <=> AMP + Phosphoenolpyruvate + Orthophosphate (R00199, EC 2.7.9.2). Catalysed by pyruvate, water dikinase: pps (PTUN_b0953).
* Phosphoenolpyruvate => Pyruvate. ATP + Pyruvate <=> ADP + Phosphoenolpyruvate (R00200, EC 2.7.1.40). Catalysed by pyruvate kinase: pyk (PTUN_a2150).
* Acetyl phosphate => Acetate. Acetyl phosphate + H2O <=> Acetate + Orthophosphate (R00317, EC 3.6.1.7). Catalysed by acylphosphatase: acyP (PTUN_a1670).
* Acetate <=> Acetyl adenylate. ATP + Acetate <=> Diphosphate + Acetyl adenylate (R00316, EC 6.2.1.1). Catalysed by acetyl-CoA synthetase: acs (PTUN_a0865).
* Acetyl adenylate <=> Acetyl-CoA. Acetyl adenylate + CoA <=> AMP + Acetyl-CoA (R00236, EC 6.2.1.1). Catalysed by acetyl-CoA synthetase: acs.
* Acetyl-CoA => Acetoacetyl-CoA. 2 Acetyl-CoA <=> CoA + Acetoacetyl-CoA (R00238, EC 2.3.1.9). Catalysed by acetyl-CoA C-acetyltransferase: atoB (PTUN_a2099).
* Acetyl-CoA => (S)-Malate. (S)-Malate + CoA <=> Acetyl-CoA + H2O + Glyoxylate (R00472, EC 2.3.3.9). Catalysed by malate synthase: aceB (PTUN_b0029).
* (S)-Malate <=> Pyruvate. (S)-Malate + NAD+ <=> Pyruvate + CO2 + NADH + H+ (R00214, EC 1.1.1.38). Catalysed by malate dehydrogenase (oxaloacetate-decarboxylating): maeA (PTUN_a2077).
* Acetyl-CoA => Malonyl-CoA. ATP + Acetyl-CoA + HCO3- <=> ADP + Orthophosphate + Malonyl-CoA (R00742, EC 6.4.1.2). Catalysed by acetyl-CoA carboxylase, biotin carboxylase subunit: accC (PTUN_a3713); acetyl-CoA carboxylase carboxyl transferase subunit alpha: accA (PTUN_a2965); acetyl-CoA carboxylase carboxyl transferase subunit beta: accD (PTUN_a1309); acetyl-CoA carboxylase biotin carboxyl carrier protein: accB (PTUN_a3712).
* Acetyl-CoA => alpha-Isopropylmalate. alpha-Isopropylmalate + CoA <=> Acetyl-CoA + 3-Methyl-2-oxobutanoic acid + H2O (R01213, EC 2.3.3.13). Catalysed by 2-isopropylmalate synthase: leuA (PTUN_a3781).
* (R)-Lactate <=> Pyruvate. (R)-Lactate + NAD+ <=> Pyruvate + NADH + H+ (R00704, EC 1.1.1.28). Catalysed by D-lactate dehydrogenase: ldhA (PTUN_a2735).
* Oxaloacetate <=> Phosphoenolpyruvate. ATP + Oxaloacetate <=> ADP + Phosphoenolpyruvate + CO2 (R00341, EC 4.1.1.49). Catalysed by phosphoenolpyruvate carboxykinase (ATP): pckA (PTUN_a3813).
* Phosphoenolpyruvate => Pyruvate. Nucleoside triphosphate + Pyruvate <=> NDP + Phosphoenolpyruvate (R02320, EC 2.7.1.40). Catalysed by pyruvate kinase: pyk.
* Oxaloacetate => Pyruvate. Oxaloacetate + 2 Sodium cation <=> Pyruvate + CO2 + 2 Sodium cation (R12212, EC 7.2.4.2). Catalysed by oxaloacetate decarboxylase (Na+ extruding) subunit alpha: oadA (PTUN_a1101); oxaloacetate decarboxylase (Na+ extruding) subunit gamma: oadG (PTUN_a1099); carboxybiotin decarboxylase: oadB (PTUN_a1102).
* (S)-Malate <=> Fumarate. (S)-Malate <=> Fumarate + H2O (R01082, EC 4.2.1.2). Catalysed by fumarate hydratase, class I: fumA (PTUN_a1720).
* Acetaldehyde <=> Acetate. Acetaldehyde + NADP+ + H2O <=> Acetate + NADPH + H+ (R00711, EC 1.2.1.-). Catalysed by aldehyde dehydrogenase: aldB (PTUN_a4119).
* Ethanol <=> Acetaldehyde. Ethanol + NAD+ <=> Acetaldehyde + NADH + H+ (R00754, EC 1.1.1.1). Catalysed by S-(hydroxymethyl)glutathione dehydrogenase / alcohol dehydrogenase: frmA (PTUN_a1904); alcohol dehydrogenase, propanol-preferring: adhP (PTUN_a0326).
* (R)-S-Lactoylglutathione => (R)-Lactate. (R)-S-Lactoylglutathione + H2O <=> Glutathione + (R)-Lactate (R01736, EC 3.1.2.6). Catalysed by hydroxyacylglutathione hydrolase: gloB (PTUN_a2790), PTUN_a2158.
* (R)-Lactaldehyde <=> Methylglyoxal. (R)-Lactaldehyde + NAD+ <=> Methylglyoxal + NADH + H+ (R02527, EC 1.1.1.79). Catalysed by glyoxylate/hydroxypyruvate reductase: ghrA (PTUN_a3020).
* (R)-S-Lactoylglutathione <=> Methylglyoxal. (R)-S-Lactoylglutathione <=> Glutathione + Methylglyoxal (R02530, EC 4.4.1.5). Catalysed by lactoylglutathione lyase: gloA (PTUN_a1550).

Name of this pathway: Pyruvate metabolism - Pseudoalteromonas tunicata
KEGG pathway ptu00620
Class: Metabolism > Carbohydrate metabolism

[Modules complete in this genome]
* Phosphate acetyltransferase-acetate kinase pathway, acetyl-CoA => acetate (M00579)
* CAM (Crassulacean acid metabolism), dark (M00168)
* Pyruvate oxidation, pyruvate => acetyl-CoA (M00307)
